Organism: Lactococcus lactis 1064-C11
Source: Lactococcus_lactis_1064_C11_PGDB PathoLogic 1.0 (computationally predicted pathway/genome database)

Reactions in order:
1. galactarate => 5-dehydro-4-deoxy-D-glucarate + H2O (EC 4.2.1.42)
   no enzyme is linked to this step in the database
2. 5-dehydro-4-deoxy-D-glucarate <=> pyruvate + tartronate semialdehyde (EC 4.1.2.20)
   no enzyme is linked to this step in the database
3. tartronate semialdehyde + NAD(P)H + H+ => D-glycerate + NAD(P)+ (EC 1.1.1.60)
   enzyme: 2-hydroxy-3-oxopropionate reductase, encoded by glxR (PPHIGDPK_00781)
4. D-glycerate + ATP => H+ + 2-phospho-D-glycerate + ADP (EC 2.7.1.165)
   enzyme: Glycerate 2-kinase, encoded by garK (PPHIGDPK_01944)
5. D-glucarate => 5-dehydro-4-deoxy-D-glucarate + H2O (EC 4.2.1.40)
   no enzyme is linked to this step in the database

Genes (2): glxR, garK

This is the pathway superpathway of D-glucarate and D-galactarate degradation

Identifier: GLUCARGALACTSUPER-PWY
Synonyms: D-glucarate and D-galactarate catabolism super-pathway; aldarate catabolism
Sub-pathways: D-galactarate degradation I; D-glucarate degradation I
Evidence: computational
